AMP biosynthesis via salvage pathway in Candidatus Mcinerneyibacterium aminivorans

Class: Purine metabolism. Proteins placed by automatic annotation (unreviewed entries).

Sub-pathway: AMP from ADP
Step 1 of 1: adenylate kinase (EC 2.7.4.3). Genes: adk (FXF47_04770, A0A5D0MFY7)
  AMP + ATP = 2 ADP [RHEA:12973]
